A KEGG organism pathway
Organism: Kluyvera cryocrescens (Prokaryotes > Bacteria > Enterobacteria > Kluyvera)
Projected from a reference pathway through KEGG orthologs, so not all of it need apply to this organism.

Reactions
* D-Glucose 1-phosphate => dTDP-glucose. dTTP + D-Glucose 1-phosphate <=> Diphosphate + dTDP-glucose (R02328, EC 2.7.7.24). Catalysed by glucose-1-phosphate thymidylyltransferase: rfbA (RIN60_21835).
* dTDP-glucose => dTDP-4-oxo-6-deoxy-D-glucose. dTDP-glucose <=> dTDP-4-oxo-6-deoxy-D-glucose + H2O (R06513, EC 4.2.1.46). Catalysed by dTDP-glucose 4,6-dehydratase: rffG (RIN60_21840).

The pathway described above: Acarbose and validamycin biosynthesis - Kluyvera cryocrescens
KEGG pathway kcy00525
Class: Metabolism > Biosynthesis of other secondary metabolites
